O-Antigen nucleotide sugar biosynthesis - Devosia rhizoryzae
KEGG pathway drh00541
Organism: Devosia rhizoryzae (Prokaryotes > Bacteria > Alphaproteobacteria > Devosia)
The steps and any description are KEGG's general ones. This genome's genes are matched to them by orthology.
Class: Metabolism > Glycan biosynthesis and metabolism

## UDP-L-FucNAc biosynthesis, UDP-GlcNAc => UDP-L-FucNAc (module M00923, complete in this genome)
1. UDP-N-acetyl-alpha-D-glucosamine => UDP-2-acetamido-2,6-dideoxy-beta-L-arabino-hexos-4-ulose. UDP-N-acetyl-alpha-D-glucosamine <=> UDP-2-acetamido-2,6-dideoxy-beta-L-arabino-hexos-4-ulose + H2O (R09697, EC 4.2.1.115). Catalysed by UDP-N-acetylglucosamine 4,6-dehydratase: JI748_11445.
2. UDP-2-acetamido-2,6-dideoxy-beta-L-arabino-hexos-4-ulose <=> UDP-2-acetamido-2,6-dideoxy-beta-L-lyxo-4-hexulose (R12553, EC 1.1.1.367). Catalysed by UDP-2-acetamido-2,6-beta-L-arabino-hexul-4-ose reductase: JI748_11450.
3. UDP-2-acetamido-2,6-dideoxy-beta-L-lyxo-4-hexulose => UDP-2-acetamido-2,6-dideoxy-beta-L-talose. UDP-2-acetamido-2,6-dideoxy-beta-L-lyxo-4-hexulose + NADPH + H+ <=> UDP-2-acetamido-2,6-dideoxy-beta-L-talose + NADP+ (R12552, EC 1.1.1.367). Catalysed by UDP-2-acetamido-2,6-beta-L-arabino-hexul-4-ose reductase: JI748_11450.
4. UDP-2-acetamido-2,6-dideoxy-beta-L-talose <=> UDP-N-acetyl-beta-L-fucosamine (R10676, EC 5.1.3.28). Catalysed by UDP-N-acetyl-L-fucosamine synthase: wecB (JI748_11455).

## GDP-L-Fuc biosynthesis, GDP-Man => GDP-L-Fuc (module M01016, complete in this genome)
1. GDP-mannose => GDP-4-dehydro-6-deoxy-D-mannose. GDP-mannose <=> GDP-4-dehydro-6-deoxy-D-mannose + H2O (R00888, EC 4.2.1.47). Catalysed by GDPmannose 4,6-dehydratase: gmd (JI748_05050).
2. GDP-4-dehydro-6-deoxy-D-mannose => GDP-L-fucose. GDP-L-fucose + NADP+ <=> GDP-4-dehydro-6-deoxy-D-mannose + NADPH + H+ (R05692, EC 1.1.1.271). Catalysed by GDP-L-fucose synthase: JI748_05055.

## Further reactions
  UDP-glucose => UDP-glucuronate. UDP-glucose + H2O + 2 NAD+ <=> UDP-glucuronate + 2 NADH + 2 H+ (R00286, EC 1.1.1.22). Catalysed by UDPglucose 6-dehydrogenase: JI748_09520.
  CDP-3,6-dideoxy-D-glucose <=> CDP-3,6-dideoxy-D-mannose (R04266, EC 5.1.3.10). Catalysed by CDP-paratose 2-epimerase: JI748_09530.
  2,4-Diacetamido-2,4,6-trideoxy-D-mannopyranose => N,N'-Diacetyllegionaminate. 2,4-Diacetamido-2,4,6-trideoxy-D-mannopyranose + Phosphoenolpyruvate + H2O <=> N,N'-Diacetyllegionaminate + Orthophosphate (R10304, EC 2.5.1.101). Catalysed by N,N'-diacetyllegionaminate synthase: neuB (JI748_11510).
  D-Mannose 1-phosphate <=> GDP-mannose. GTP + D-Mannose 1-phosphate <=> Diphosphate + GDP-mannose (R00885, EC 2.7.7.13). Catalysed by mannose-1-phosphate guanylyltransferase: JI748_05100.
  D-Glucose 1-phosphate <=> UDP-glucose. UTP + D-Glucose 1-phosphate <=> Diphosphate + UDP-glucose (R00289, EC 2.7.7.9). Catalysed by UTP--glucose-1-phosphate uridylyltransferase: galU (JI748_15200).
  N-Acetyl-alpha-D-glucosamine 1-phosphate => UDP-N-acetyl-alpha-D-glucosamine. UTP + N-Acetyl-alpha-D-glucosamine 1-phosphate <=> Diphosphate + UDP-N-acetyl-alpha-D-glucosamine (R00416, EC 2.7.7.23). Catalysed by bifunctional UDP-N-acetylglucosamine pyrophosphorylase / glucosamine-1-phosphate N-acetyltransferase: glmU (JI748_06740).

## Modules complete in this genome
  UDP-L-FucNAc biosynthesis, UDP-GlcNAc => UDP-L-FucNAc (M00923)
  GDP-L-Fuc biosynthesis, GDP-Man => GDP-L-Fuc (M01016)
